Target: Q5FVN9
Organism: Rattus norvegicus (translated from human by orthology)
Identifier: Q5FVN9

Regulation collected from pathway and interaction resources:
1. Phosphorylation at Tyr69 by Lck [HPRD, KEA, PhosphoSite, SIGNOR; PMID 7961936]
2. Phosphorylation at Tyr487 by Lck [HPRD, KEA, PhosphoNetworks, PhosphoSite, REACH, SIGNOR, Sparser, phosphoELM; PMID 11270871, 12522270, 15592455, 15659558, 16094384, 17192257, 7642520, 7961936, 8756661, 7612267]; Zap70 [HPRD, KEA, PhosphoSite, RLIMS-P, SIGNOR, phosphoELM; PMID 11270871, 12522270, 15592455, 15659558, 16094384, 17192257, 7642520, 7961936, 8756661, 23874979]